5-phospho-alpha-D-ribose 1-diphosphate biosynthesis in Spartinivicinus marinus

Class: Metabolic intermediate biosynthesis. Proteins placed by automatic annotation (unreviewed entries).

Sub-pathway: 5-phospho-alpha-D-ribose 1-diphosphate from D-ribose 5-phosphate (route I)
Step 1 of 1: ribose-phosphate diphosphokinase (EC 2.7.6.1). Genes: prs (H0A36_09385, A0A853IAF0)
  D-ribose 5-phosphate + ATP = 5-phospho-alpha-D-ribose 1-diphosphate + AMP + H(+) [RHEA:15609]

Not placed at a step:
Member: phosphopentomutase (EC 5.4.2.7). Genes: deoB (H0A36_05445, A0A853IDE8)
  alpha-D-ribose 1-phosphate = D-ribose 5-phosphate [RHEA:18793]
  2-deoxy-alpha-D-ribose 1-phosphate = 2-deoxy-D-ribose 5-phosphate [RHEA:27658]
